Organism: Lonicera japonica
Source: MapMan bin assignment (PLAZA 5.0)

Proton-translocating (14):
Lj5C117T5, Lj5C27G7, Lj5C78T18, Lj7A453T78, Lj7C453T15, Lj7C545T13, Lj7C750T5, Lj9A495T60, Lj9C458T5, Lj9C496T3, Lj9C558T6, Lj9C711T14, Lju41A27T66, Lju50C9T1

MapMan bin: Solute transport > primary active transport > P-type ATPase superfamily > P3 family
Identifier: 24.1.2.3
Parent bin: Solute transport > primary active transport > P-type ATPase superfamily
Child terms with annotated genes: Solute transport > primary active transport > P-type ATPase superfamily > P3 family > P3A-type proton-translocating ATPase (AHA) (14)
